MapMan bin: Amino acid metabolism > biosynthesis > pyruvate family > alanine
Species: Daucus carota
Database: MapMan bin assignment (PLAZA 5.0)
Identifier: 4.1.3.1
Parent bin: Amino acid metabolism > biosynthesis > pyruvate family
Child terms with annotated genes: Amino acid metabolism > biosynthesis > pyruvate family > alanine > alanine aminotransferase (2)

Amino acid metabolism > biosynthesis > pyruvate family > alanine > alanine aminotransferase (2):
- DCAR_016090
- DCAR_026433
